Organism: Ignisphaera aggregans DSM 17230. Proteins placed by automatic annotation (unreviewed entries).

Sub-pathway: L-homoserine from L-aspartate
Step 1 of 3: aspartate kinase (EC 2.7.2.4). Genes: Igag_1759 (E0SS99)
  L-aspartate + ATP = 4-phospho-L-aspartate + ADP [RHEA:23776]
Step 2 of 3: aspartate-semialdehyde dehydrogenase (EC 1.2.1.11). Genes: asd (Igag_1760, E0SSA0)
  L-aspartate 4-semialdehyde + phosphate + NADP(+) = 4-phospho-L-aspartate + NADPH + H(+) [RHEA:24284]

Not placed at a step:
Other members. Genes: Igag_1758 (E0SS98), metE (Igag_0649, E0SST1)

Pathway: L-methionine biosynthesis via de novo pathway (amino-acid biosynthesis) in Ignisphaera aggregans DSM 17230.
